Isopentenyl diphosphate biosynthesis via DXP pathway in Sphingobium vermicomposti

Class: Isoprenoid biosynthesis. Proteins placed by automatic annotation (unreviewed entries).

Sub-pathway: isopentenyl diphosphate from 1-deoxy-D-xylulose 5-phosphate
Step 1 of 6: 1-deoxy-D-xylulose-5-phosphate reductoisomerase (EC 1.1.1.267). Genes: dxr (FHS54_001073, A0A846M1R9)
  2-C-methyl-D-erythritol 4-phosphate + NADP(+) = 1-deoxy-D-xylulose 5-phosphate + NADPH + H(+) [RHEA:13717]
Step 3 of 6: 4-(cytidine 5'-diphospho)-2-C-methyl-D-erythritol kinase (EC 2.7.1.148). Genes: ispE (FHS54_001625, A0A846M425)
  4-CDP-2-C-methyl-D-erythritol + ATP = 4-CDP-2-C-methyl-D-erythritol 2-phosphate + ADP + H(+) [RHEA:18437]
Step 4 of 6: 2-C-methyl-D-erythritol 2,4-cyclodiphosphate synthase (EC 4.6.1.12); 2-C-methyl-D-erythritol 4-phosphate cytidylyltransferase (EC 2.7.7.60). Genes: ispDF (FHS54_001544, A0A846M5Z9)
  4-CDP-2-C-methyl-D-erythritol 2-phosphate = 2-C-methyl-D-erythritol 2,4-cyclic diphosphate + CMP [RHEA:23864]
  2-C-methyl-D-erythritol 4-phosphate + CTP + H(+) = 4-CDP-2-C-methyl-D-erythritol + diphosphate [RHEA:13429]
Step 5 of 6: (E)-4-hydroxy-3-methylbut-2-enyl-diphosphate synthase (flavodoxin) (EC 1.17.7.3). Genes: ispG (FHS54_000906, A0A846M1A5)
  (2E)-4-hydroxy-3-methylbut-2-enyl diphosphate + oxidized [flavodoxin] + H2O + 2 H(+) = 2-C-methyl-D-erythritol 2,4-cyclic diphosphate + reduced [flavodoxin] [RHEA:43604]
Step 6 of 6: 4-hydroxy-3-methylbut-2-enyl diphosphate reductase (EC 1.17.7.4). Genes: ispH (FHS54_000194, A0A846MBT1)
  dimethylallyl diphosphate + 2 oxidized [2Fe-2S]-[ferredoxin] + H2O = (2E)-4-hydroxy-3-methylbut-2-enyl diphosphate + 2 reduced [2Fe-2S]-[ferredoxin] + 2 H(+) [RHEA:24825]
  isopentenyl diphosphate + 2 oxidized [2Fe-2S]-[ferredoxin] + H2O = (2E)-4-hydroxy-3-methylbut-2-enyl diphosphate + 2 reduced [2Fe-2S]-[ferredoxin] + 2 H(+) [RHEA:24488]
